One subsystem of EMBL GEMs Legionella steelei IMVS3376, a genome-scale metabolic model of Legionella steelei IMVS3376: 48 reactions and 45 genes.
The model file names no subsystems; reactions are grouped by the subsystem or pathway that their identifiers have in BiGG, VMH, KEGG or MetaCyc, so a group may be only a fragment of its pathway.

- (S)-Propane-1,2-diol [extracellular space] ⇌ (S)-Propane-1,2-diol [cytosol]. S-Propane-1,2-diol facilitated transport, no gene assigned.
- H+ + L-Lactaldehyde + Nicotinamide adenine dinucleotide - reduced ⇌ (S)-Propane-1,2-diol + Nicotinamide adenine dinucleotide in the cytosol. Lacaldehyde reductase (S-propane-1,2-diol forming) (EC 1.1.1.77), encoded by WP_058509452.1 or WP_058512321.1.
- 5-Dehydro-D-gluconate + H+ + Nicotinamide adenine dinucleotide phosphate - reduced ⇌ D-Gluconate + Nicotinamide adenine dinucleotide phosphate in the cytosol. 5-dehydro-D-gluconate reductase (EC 1.1.1.69), encoded by WP_058509565.1 or WP_083503912.1.
- D-Ribulose 5-phosphate ⇌ D-Arabinose 5-phosphate in the cytosol. Arabinose-5-phosphate isomerase (EC 5.3.1.13), encoded by WP_058511712.1.
- N-acetylmuramate 6-phosphate + H2O → N-Acetyl-D-glucosamine 6-phosphate + D-Lactate in the cytosol. N-acetylmuramate 6-phosphate hydrolase (EC 4.2.1.126), no gene assigned.
- N-Acetyl-D-mannosamine 6-phosphate ⇌ N-Acetyl-D-glucosamine 6-phosphate in the cytosol. N-acetylmannosamine 6-phosphate epimerase (EC 5.1.3.9), no gene assigned.
- D-Glyceraldehyde + H+ + Nicotinamide adenine dinucleotide - reduced ⇌ Glycerol + Nicotinamide adenine dinucleotide in the cytosol. Alcohol dehydrogenase (glycerol) (EC 1.1.1.72), encoded by WP_058509465.1.
- ATP + Glycerol → ADP + Glycerol 3-phosphate + H+ in the cytosol. Glycerol kinase (EC 2.7.1.30), encoded by WP_058510200.1.
- Glycerol 3-phosphate + Nicotinamide adenine dinucleotide phosphate ⇌ Dihydroxyacetone phosphate + H+ + Nicotinamide adenine dinucleotide phosphate - reduced in the cytosol. Glycerol-3-phosphate dehydrogenase (NADP) (EC 1.1.1.94), encoded by WP_058511865.1.
- D-Tagatose 1,6-biphosphate ⇌ Dihydroxyacetone phosphate + Glyceraldehyde 3-phosphate in the cytosol. Tagatose-bisphosphate aldolase (EC 4.1.2.40), no gene assigned.
- Allantoate + 2 H+ + 2 H2O → CO2 + 2 Ammonium + (-)-Ureidoglycolate in the cytosol. Allantoate amidohydrolase (EC 3.5.3.9), no gene assigned.
- N-Acetyl-D-mannosamine + ATP → N-Acetyl-D-mannosamine 6-phosphate + ADP + H+ in the cytosol. N-acetyl-D-mannosamine kinase (EC 2.7.1.60), no gene assigned.
- D Arabinose ⇌ D-Ribulose in the cytosol. L-fucose isomerase (EC 5.3.1.3), encoded by WP_058512485.1.
- H2O + Cyclic diguanosine monophosphate → H+ + 5-Phosphoguanylyl(3->5)guanosine in the cytosol. 3,5-cyclic-nucleotide phosphodiesterase, encoded by WP_058510026.1 or WP_058510104.1 or WP_058510494.1 or WP_058510754.1 or WP_058512236.1 or WP_058512365.1.
- Cytidine + H2O → Cytosine + D-Ribose in the cytosol. Cytidine hydrolase (EC 3.2.2.8), encoded by WP_058509366.1.
- ATP + D-Ribose → ADP + H+ + Alpha-D-Ribose 5-phosphate in the cytosol. Ribokinase (EC 2.7.1.15), encoded by WP_058509276.1.
- Alpha-D-Ribose 1-phosphate ⇌ Alpha-D-Ribose 5-phosphate in the cytosol. Phosphopentomutase (EC 5.4.2, 5.4.2.2, 5.4.2.7), encoded by WP_058509351.1.
- ATP + Deoxyribose → 2-Deoxy-D-ribose 5-phosphate + ADP + H+ in the cytosol. Deoxyribokinase (EC 2.7.1.15), encoded by WP_058509276.1.
- 2-Deoxy-D-ribose 5-phosphate → Acetaldehyde + Glyceraldehyde 3-phosphate in the cytosol. Deoxyribose-phosphate aldolase (EC 4.1.2.4), encoded by WP_058510218.1.
- Acetaldehyde + H2O + Nicotinamide adenine dinucleotide → Acetate + 2 H+ + Nicotinamide adenine dinucleotide - reduced in the cytosol. Aldehyde dehydrogenase (acetaldehyde, NAD) (EC 1.2.1.5), encoded by WP_058509452.1 or WP_058512413.1.
- 2-Deoxy-D-ribose 1-phosphate ⇌ 2-Deoxy-D-ribose 5-phosphate in the cytosol. Phosphopentomutase 2 (deoxyribose) (EC 5.4.2.7), encoded by WP_058509351.1.
- Glycerol 2-phosphate + H2O → Glycerol + Phosphate in the cytosol. Glycerol-2-phosphate phosphatase (EC 3.1.3.19), encoded by WP_058512443.1.
- ATP + D-Galactose ⇌ ADP + Alpha-D-Galactose 1-phosphate + H+ in the cytosol. Galactokinase (EC 2.7.1.6), no gene assigned.
- Alpha-D-Galactose 1-phosphate + UDPglucose ⇌ D-Glucose 1-phosphate + UDPgalactose in the cytosol. UDPglucose--hexose-1-phosphate uridylyltransferase (EC 2.7.7.12), no gene assigned.
- D-Glucose 1-phosphate ⇌ D-Glucose 6-phosphate in the cytosol. Phosphoglucomutase (EC 5.4.2.5), encoded by WP_058512058.1.
- UDPglucose ⇌ UDPgalactose in the cytosol. UDPglucose 4-epimerase (EC 5.1.3.2), encoded by WP_058510139.1 or WP_058510951.1 or WP_058511580.1.
- Galactitol 1-phosphate + Nicotinamide adenine dinucleotide ⇌ H+ + Nicotinamide adenine dinucleotide - reduced + D-Tagatose 6-phosphate in the cytosol. Galactitol-1-phosphate dehydrogenase (EC 1.1.1.251, 1.1.1.), encoded by WP_058509656.1.
- ATP + D-Tagatose 6-phosphate → ADP + H+ + D-Tagatose 1,6-biphosphate in the cytosol. Phosphofructokinase (EC 2.7.1.56), encoded by WP_058510009.1.
- ATP + D-Mannose → ADP + H+ + D-Mannose 6-phosphate in the cytosol. Hexokinase (D-mannose:ATP) (EC 2.7.1.7), no gene assigned.
- D-Mannose 6-phosphate ⇌ D-Fructose 6-phosphate in the cytosol. Mannose-6-phosphate isomerase (EC 5.3.1.8), no gene assigned.
- D-Mannose 1-phosphate ⇌ D-Mannose 6-phosphate in the cytosol. Phosphomannomutase (EC 5.4.2.8), encoded by WP_058510519.1.
- H+ + Hydroxypyruvate + Nicotinamide adenine dinucleotide - reduced → (R)-Glycerate + Nicotinamide adenine dinucleotide in the cytosol. Hydroxypyruvate reductase (NADH) (EC 1.1.1.81), encoded by WP_058510341.1 or WP_058511130.1.
- Myo-Inositol + Nicotinamide adenine dinucleotide phosphate ⇌ H+ + Nicotinamide adenine dinucleotide phosphate - reduced + 2-Inosose in the cytosol. Ketoinositol reductase, encoded by WP_058511171.1.
- H2O + L-Lactaldehyde + Nicotinamide adenine dinucleotide → 2 H+ + L-Lactate + Nicotinamide adenine dinucleotide - reduced in the cytosol. Lactaldehyde dehydrogenase (EC 1.2.1.22), encoded by WP_058509465.1.
- ATP + Coenzyme A + Phenylacetic acid → AMP + Phenylacetyl-CoA + Diphosphate in the cytosol. Phenylacetate-CoA ligase (EC 6.2.1.30), encoded by WP_058509433.1 or WP_058509909.1.
- 2-Phosphoglycolate + H2O → Glycolate + Phosphate in the cytosol. Phosphoglycolate phosphatase (EC 3.1.3.18), encoded by WP_058511030.1.
- H2O + Alpha,alpha'-Trehalose 6-phosphate → Phosphate + Trehalose in the cytosol. Trehalose-phosphatase (EC 3.1.3.12), encoded by WP_058511141.1.
- H2O + Trehalose → 2 D-Glucose in the cytosol. Alpha,alpha-trehalase (EC 3.2.1.28), encoded by WP_058511938.1.
- H2O + Uridine → D-Ribose + Uracil in the cytosol. Uridine hydrolase (EC 3.2.2.3), encoded by WP_058509366.1.
- (S)-3-Methyl-2-oxopentanoate + Coenzyme A + Ferredoxin (oxidized form 4:2) ⇌ CO2 + H+ + 2-Methylbutanoyl-CoA + Ferredoxin (reduced form 4:2) in the cytosol. 3-methyl-2-oxopentanoate dehydrogenase (ferredoxin), no gene assigned.
- ATP + Coenzyme A + Propionate (n-C3:0) → ADP + Phosphate + Propanoyl-CoA in the cytosol. Acetate-CoA ligase (ADP-forming) (EC 6.2.1.13), encoded by WP_058511264.1.
- H2O + Oxaloacetate + Propanoyl-CoA → 2-Methylcitrate + Coenzyme A + H+ in the cytosol. 2-methylcitrate synthase (EC 2.3.3.5), encoded by WP_058510416.1.
- 2-Methylcitrate → Cis-2-Methylaconitate + H2O in the cytosol. 2-methylcitrate dehydratase (EC 4.2.1.79), encoded by WP_058510415.1.
- Cis-2-Methylaconitate + H2O ⇌ Methylisocitrate in the cytosol. 2-methylisocitrate dehydratase (EC 4.2.1.99), encoded by WP_058509278.1 or WP_058510285.1 or WP_083503961.1.
- Methylisocitrate ⇌ Pyruvate + Succinate in the cytosol. Methylisocitrate lyase (EC 4.1.3.30), encoded by WP_058510417.1.
- Propanoyl-CoA + Succinate → Propionate (n-C3:0) + Succinyl-CoA in the cytosol. Propanoyl-CoA: succinate CoA-transferase (EC 2.8.3.1), encoded by WP_058509457.1.
- ADP + Propanoyl phosphate ⇌ ATP + Propionate (n-C3:0) in the cytosol. Propionate kinase (EC 2.7.2.15), encoded by WP_058511141.1 or WP_058511955.1.
- Phosphate + Propanoyl-CoA → Coenzyme A + Propanoyl phosphate in the cytosol. Phosphate acetyltransferase (EC 2.3.1.8), no gene assigned.

Subsystem: Alternate Carbon Metabolism